TRNA-queuosine biosynthesis in Rheinheimera lutimaris

Class: tRNA modification. Proteins placed by automatic annotation (unreviewed entries).

Member: preQ1 synthase (EC 1.7.1.13). Genes: queF (HRH59_08635, A0A7Y5EIC5)
  7-aminomethyl-7-carbaguanine + 2 NADP(+) = 7-cyano-7-carbaguanine + 2 NADPH + 3 H(+) [RHEA:13409]
Member: tRNA-guanosine(34) preQ1 transglycosylase (EC 2.4.2.29). Genes: tgt (HRH59_12040, A0A7Y5EI98)
  7-aminomethyl-7-carbaguanine + guanosine(34) in tRNA = 7-aminomethyl-7-carbaguanosine(34) in tRNA + guanine [RHEA:24104]
Member: S-adenosylmethionine:tRNA ribosyltransferase-isomerase (EC 2.4.99.17). Genes: queA (HRH59_12045, A0A7Y5EI86)
  7-aminomethyl-7-carbaguanosine(34) in tRNA + S-adenosyl-L-methionine = epoxyqueuosine(34) in tRNA + adenine + L-methionine + 2 H(+) [RHEA:32155]
Member: epoxyqueuosine reductase (EC 1.17.99.6). Genes: queG (HRH59_17315, A0A7Y5ATS6)
  epoxyqueuosine(34) in tRNA + AH2 = queuosine(34) in tRNA + A + H2O [RHEA:32159]
